Path2Models BMID000000142025: Polycyclic aromatic hydrocarbon degradation
Organism: Collimonas fungivorans (strain Ter331)
2 reactions and 5 genes.
The model assigns no subsystems; reactions are grouped by the KEGG pathway of their KEGG reaction, so a group may be only a fragment of its pathway. Arrows are two-way because the pipeline did not curate directions.

reaction | equation | compartment | EC | gene rule | PMID
Protocatechuate:oxygen 3,4-oxidoreductase (decyclizing) | 2 H(+) + 3-carboxy-cis,cis-muconate(3-) <-> 3,4-dihydroxybenzoate + dioxygen | intracellular | 1.13.11.3 | CFU_2078 or CFU_2079 or MetaCyc_GJNH_2090_MONOMER or MetaCyc_GJNH_2091_MONOMER | -
R07687 | 2 H(+) + dioxygen + acene + 2 e(-) <-> Anthracene-9,10-dihydrodiol | intracellular | 1.14.-.- | CFU_4256 | -

Genes: CFU_2078, CFU_2079, MetaCyc_GJNH_2090_MONOMER, MetaCyc_GJNH_2091_MONOMER, CFU_4256